# Predicted complex RPSA2-VPS37D
Organism: Homo sapiens
Complex Portal accession: CPX-22478

Components:
1. RPSA2 (Small ribosomal subunit protein uS2B, UniProt A0A8I5KQE6)
2. VPS37D (Vacuolar protein sorting-associated protein 37D, UniProt Q86XT2)

hu.MAP: huMAP3_06106.1
Evidence: machine learning method evidence used in automatic assertion (ECO:0008004)